# Multi-process regulation > circadian clock system > core oscillator protein (LHY/CCA1)

Organism: Lactuca sativa
Source: MapMan bin assignment (PLAZA 5.0)

Genes assigned to this bin (1):
- Lsat_1_v5_gn_3_140720

Identifier: 27.1.1
Parent bin: Multi-process regulation > circadian clock system
